# Protein modification > phosphorylation > TKL protein kinase superfamily > receptor-like protein kinase (RLCK-XIII)

Organism: Brachypodium distachyon
Source: MapMan bin assignment (PLAZA 5.0)

Genes assigned to this bin (5):
LOC100829602, LOC100826106, LOC100824455, LOC100830031, LOC100823795

Identifier: 18.4.1.43
Parent bin: Protein modification > phosphorylation > TKL protein kinase superfamily
